Organism: Triticum aestivum
Source: MapMan bin assignment (PLAZA 5.0)

Genes assigned to this bin (3):
- LOC123085753 (guanine nucleotide exchange factor SPIKE 1)
- LOC123092249 (guanine nucleotide exchange factor SPIKE 1)
- LOC123097585 (guanine nucleotide exchange factor SPIKE 1)

MapMan bin: Multi-process regulation > Rop-GTPase regulatory system > RopGEF guanine nucleotide exchange factor activities > exchange factor (DHR2)
Identifier: 27.4.3.2
Parent bin: Multi-process regulation > Rop-GTPase regulatory system > RopGEF guanine nucleotide exchange factor activities
